One subsystem of Gut microbiome atlas model msp_0394, a genome-scale metabolic model of unclassified Parabacteroides (metagenomic species pangenome msp_0394): 8 reactions.
The model file names no subsystems; reactions are grouped by the subsystem or pathway that their identifiers have in BiGG, VMH, KEGG or MetaCyc, so a group may be only a fragment of its pathway.

1. Taurocholate amidohydrolase, EC 3.5.1.24
   H2O + Taurocholate <-> Taurine + Cholate  (cytosol)

2. chenodeoxycholoyltaurine amidohydrolase, EC 3.5.1.24, 3.5.1.74
   H2O + Taurochenodeoxycholate <-> Taurine + Chenodiol  (cytosol)

3. Glycochenodeoxycholate amidohydrolase, EC 3.5.1.24
   H2O + Glycochenodeoxycholate <-> Glycine + Chenodiol  (cytosol)

4. Glycocholate amidohydrolase, EC 3.5.1.24
   H2O + Glycocholate <-> Glycine + Cholate  (cytosol)

5. 3alpha,7alpha-Dihydroxy-5beta-cholestane:NAD+ oxidoreductase, EC 1.1.1.50, 1.1.1.53
   NADH + H+ + 7alpha-Hydroxy-5beta-cholestan-3-one -> NAD + 5beta-Cholestane-3alpha,7alpha-diol  (cytosol)

6. 3alpha,7alpha-Dihydroxy-5beta-cholestane:NADP+ oxidoreductase, EC 1.1.1.50, 1.1.1.53
   NADPH + H+ + 7alpha-Hydroxy-5beta-cholestan-3-one -> NADP + 5beta-Cholestane-3alpha,7alpha-diol  (cytosol)

7. 3alpha,7alpha,12alpha-Trihydroxy-5beta-cholestane:NAD+, EC 1.1.1.50, 1.1.1.53
   NADH + H+ + 7alpha,12alpha-Dihydroxy-5beta-cholestan-3-one -> NAD + 3alpha,7alpha,12alpha-Trihydroxycoprostane  (cytosol)

8. 3alpha,7alpha,12alpha-Trihydroxy-5beta-cholestane:NADP+, EC 1.1.1.50, 1.1.1.53
   NADPH + H+ + 7alpha,12alpha-Dihydroxy-5beta-cholestan-3-one -> NADP + 3alpha,7alpha,12alpha-Trihydroxycoprostane  (cytosol)

Subsystem: Primary bile acid biosynthesis